Pathway: Alanine, aspartate and glutamate metabolism - Bacteroides ovatus
KEGG pathway boa00250
Organism: Bacteroides ovatus (Prokaryotes > Bacteria > Bacteroidota > Bacteroides)
Projected from a reference pathway through KEGG orthologs, so not all of it need apply to this organism.
Class: Metabolism > Amino acid metabolism

## Reactions
* L-Glutamate => 4-Aminobutanoate. L-Glutamate <=> 4-Aminobutanoate + CO2 (R00261, EC 4.1.1.15). Catalysed by glutamate decarboxylase: gadB (Bovatus_02705).
* L-Glutamate <=> Ammonia + 2-Oxoglutarate. L-Glutamate + NADP+ + H2O <=> 2-Oxoglutarate + Ammonia + NADPH + H+ (R00248, EC 1.4.1.13, 1.4.1.4). Catalysed by glutamate dehydrogenase (NADP+): gdhA (Bovatus_02025), gdhB (Bovatus_02046); glutamate synthase (NADPH) large chain: gltB_1 (Bovatus_01195); glutamate synthase (NADPH) small chain: gltB_2 (Bovatus_01196), gltD (Bovatus_04543).
* L-Glutamine + 2-Oxoglutarate => L-Glutamate. 2 L-Glutamate + NADP+ <=> L-Glutamine + 2-Oxoglutarate + NADPH + H+ (R00114, EC 1.4.1.13). Catalysed by glutamate synthase (NADPH) large chain: gltB_1; glutamate synthase (NADPH) small chain: gltB_2, gltD.
* L-Glutamate => L-Glutamine. ATP + L-Glutamate + Ammonia <=> ADP + Orthophosphate + L-Glutamine (R00253, EC 6.3.1.2). Catalysed by glutamine synthetase: glnA_1 (Bovatus_00841), glnA_2 (Bovatus_01205), glnA_3 (Bovatus_04582).
* L-Glutamine => Ammonia + L-Glutamate. L-Glutamine + H2O <=> L-Glutamate + Ammonia (R00256, EC 3.5.1.2, 6.3.5.5). Catalysed by glutaminase: glsA1 (Bovatus_02706); carbamoyl-phosphate synthase large subunit: carB_1 (Bovatus_01191), carB_2 (Bovatus_03980); carbamoyl-phosphate synthase small subunit: carA (Bovatus_01192).
* L-Glutamine => Carbamoyl phosphate. 2 ATP + L-Glutamine + HCO3- + H2O <=> 2 ADP + Orthophosphate + L-Glutamate + Carbamoyl phosphate (R00575, EC 6.3.5.5). Catalysed by carbamoyl-phosphate synthase large subunit: carB_1, carB_2; carbamoyl-phosphate synthase small subunit: carA.
* 2-Oxoglutaramate => 2-Oxoglutarate. 2-Oxoglutaramate + H2O <=> 2-Oxoglutarate + Ammonia (R00269, EC 3.5.1.3). Catalysed by omega-amidase: ramA_1 (Bovatus_00140).
* L-Glutamine => D-Glucosamine 6-phosphate. L-Glutamine + D-Fructose 6-phosphate <=> L-Glutamate + D-Glucosamine 6-phosphate (R00768, EC 2.6.1.16). Catalysed by glutamine---fructose-6-phosphate transaminase (isomerizing): glmS (Bovatus_01194).
* L-Glutamine => 5-Phosphoribosylamine. 5-Phosphoribosylamine + Diphosphate + L-Glutamate <=> L-Glutamine + 5-Phospho-alpha-D-ribose 1-diphosphate + H2O (R01072, EC 2.4.2.14). Catalysed by amidophosphoribosyltransferase: purF_1 (Bovatus_01193), purF_2 (Bovatus_04773).
* Pyruvate => L-Alanine. L-Alanine + NAD+ + H2O <=> Pyruvate + Ammonia + NADH + H+ (R00396, EC 1.4.1.1). Catalysed by alanine dehydrogenase: ald (Bovatus_01642).
* 2-Oxosuccinamate => Oxaloacetate. 2-Oxosuccinamate + H2O <=> Oxaloacetate + Ammonia (R00348, EC 3.5.1.3). Catalysed by omega-amidase: ramA_1.
* L-Aspartate <=> Oxaloacetate. L-Aspartate + 2-Oxoglutarate <=> Oxaloacetate + L-Glutamate (R00355, EC 2.6.1.1). Catalysed by aspartate aminotransferase: aspC (Bovatus_01560), Bovatus_02396.
* L-Aspartate => Oxaloacetate. L-Aspartate + H2O + Oxygen <=> Oxaloacetate + Ammonia + Hydrogen peroxide (R00357, EC 1.4.3.16). Catalysed by L-aspartate oxidase: nadB (Bovatus_03270).
* L-Aspartate => L-Alanine. L-Aspartate <=> L-Alanine + CO2 (R00397, EC 4.1.1.12). Catalysed by aspartate 4-decarboxylase: asD (Bovatus_00911).
* L-Aspartate => L-Asparagine. ATP + L-Aspartate + Ammonia <=> AMP + Diphosphate + L-Asparagine (R00483, EC 6.3.1.1). Catalysed by aspartate--ammonia ligase: asnA (Bovatus_02195).
* L-Asparagine => L-Aspartate. L-Asparagine + H2O <=> L-Aspartate + Ammonia (R00485, EC 3.5.1.1). Catalysed by L-asparaginase: ansA_1 (Bovatus_01223), ansA_2 (Bovatus_02381), ansB (Bovatus_02827).
* L-Aspartate => Fumarate. L-Aspartate <=> Fumarate + Ammonia (R00490, EC 4.3.1.1). Catalysed by aspartate ammonia-lyase: aspA (Bovatus_02825).
* L-Aspartate <=> L-Asparagine. ATP + L-Aspartate + L-Glutamine + H2O <=> AMP + Diphosphate + L-Asparagine + L-Glutamate (R00578, EC 6.3.5.4). Catalysed by asparagine synthase (glutamine-hydrolysing): asnB (Bovatus_01197).
* L-Aspartate => N6-(1,2-Dicarboxyethyl)-AMP. GTP + IMP + L-Aspartate <=> GDP + Orthophosphate + N6-(1,2-Dicarboxyethyl)-AMP (R01135, EC 6.3.4.4). Catalysed by adenylosuccinate synthase: purA (Bovatus_01903).
* N6-(1,2-Dicarboxyethyl)-AMP => Fumarate. N6-(1,2-Dicarboxyethyl)-AMP <=> Fumarate + AMP (R01083, EC 4.3.2.2). Catalysed by adenylosuccinate lyase: purB (Bovatus_03986).
* L-Aspartate => N-Carbamoyl-L-aspartate. Carbamoyl phosphate + L-Aspartate <=> Orthophosphate + N-Carbamoyl-L-aspartate (R01397, EC 2.1.3.2). Catalysed by aspartate carbamoyltransferase catalytic subunit: pyrB (Bovatus_00904); aspartate carbamoyltransferase regulatory subunit: pyrI (Bovatus_00905).
* L-Aspartate => N-(L-Arginino)succinate. ATP + L-Citrulline + L-Aspartate <=> AMP + Diphosphate + N-(L-Arginino)succinate (R01954, EC 6.3.4.5). Catalysed by argininosuccinate synthase: argG (Bovatus_03875).
* N-(L-Arginino)succinate => Fumarate. N-(L-Arginino)succinate <=> Fumarate + L-Arginine (R01086, EC 4.3.2.1). Catalysed by argininosuccinate lyase: argH (Bovatus_03839).
